Organism: Mus musculus (translated from human by orthology)

Regulation collected from pathway and interaction resources:
1. Ar (Androgen receptor) regulates transcription of [this gene product] [HTRIdb; PMID 20610535]
2. Foxp3 (Forkhead box protein P3) regulates transcription of [this gene product] [HTRIdb; PMID 20554955]
3. Nrf1 (Nuclear respiratory factor 1) induces transcription of [this gene product] [ExTRI, NTNU.Curated; PMID 21172391]
4. Phosphorylation at Ser1029 by Camk2a [PhosphoSite]
5. Binding partners, no direction known: Apba1 [HPRD, SPIKE; PMID 12514209, 16713569]; Crem [Cui2007, Wang]; Fhl5 [HPRD, SPIKE, Wang; PMID 12493914, 16713569]

Target: Kif17
Identifier: Q99PW8
Protein name: Kinesin-like protein KIF17